Organism: Pisum sativum

Inferred computationally, by protein orthology, from the curated rice pathway; names of forms and residue numbers follow that pathway's proteins.

Steps:

Step 1: homogalacturonan + UDP-xyl => xylogalacturonan + UDP
Equation: homogalacturonan + UDP-Xyl -> xylogalacturonan + UDP
Takes place in: Golgi lumen
Enzyme or catalyst: xylosyltransferase, UDP-xylosyltransferase activity
Where:
  UDP-Xyl = UDP-alpha-D-xylose(2-)
  xylosyltransferase = any of Homologues of XGD like (LOC_Os06g46700), Homologues of XGD like (LOC_Os07g09050)
  Homologues of XGD like (LOC_Os06g46700) = any of Psat4g036360, Psat0s679g0040, Psat4g036400
  Homologues of XGD like (LOC_Os07g09050) = any of Psat3g037560, Psat5g057520, Psat6g077560, Psat5g108000

Members (7): Psat0s679g0040, Psat3g037560, Psat4g036360, Psat4g036400, Psat5g057520, Psat5g108000, Psat6g077560

Name of the pathway: Xylogalacturonan biosynthesis
Plant Reactome R-PSA-5655010; GO: xylogalacturonan metabolic process (GO:0010398)

Parent pathway: Carbohydrate metabolism